7,8-dihydroneopterin triphosphate biosynthesis in Allosphingosinicella deserti

Class: Cofactor biosynthesis. Proteins placed by automatic annotation (unreviewed entries).

Sub-pathway: 7,8-dihydroneopterin triphosphate from GTP
Step 1 of 1: GTP cyclohydrolase I (EC 3.5.4.16). Genes: folE (C7I55_14295, A0A2P7QP64)
  GTP + H2O = 7,8-dihydroneopterin 3'-triphosphate + formate + H(+) [RHEA:17473]
